Organism: Dioscorea dumetorum
Source: MapMan bin assignment (PLAZA 5.0)

Genes assigned to this bin (5):
DDU002G0602 DDU490G0012 DDU550G0390 DDU588G0013 DDU689G0146

MapMan bin: Chromatin organisation > nucleosome remodeling > SWI/SNF chromatin remodeling complexes > core modules > ATPase component SYD/BRM/MINU
Identifier: 12.4.1.1.1
Parent bin: Chromatin organisation > nucleosome remodeling > SWI/SNF chromatin remodeling complexes > core modules
